Prostaglandin biosynthesis in Lynx canadensis

Class: Lipid metabolism. Proteins placed by automatic annotation (unreviewed entries).

Member: prostaglandin-E synthase (EC 5.3.99.3). Genes: PTGES3 (A0A667G071)
  prostaglandin H2 = prostaglandin E2 [RHEA:12893]
Member: prostaglandin-E synthase (EC 5.3.99.3). Genes: PTGES2 (A0A667HW86)
  prostaglandin H2 = prostaglandin E2 [RHEA:12893]
  prostaglandin H2 = (12S)-hydroxy-(5Z,8E,10E)-heptadecatrienoate + malonaldehyde [RHEA:48644]
Member: prostaglandin-endoperoxide synthase (EC 1.14.99.1). Genes: PTGS1 (A0A667HZ52)
  (5Z,8Z,11Z,14Z)-eicosatetraenoate + AH2 + 2 O2 = prostaglandin H2 + A + H2O [RHEA:23728]
  (9Z,12Z)-octadecadienoate + AH2 + O2 = (13S)-hydroxy-(9Z,11E)-octadecadienoate + A + H2O [RHEA:75451]
  (9Z,12Z)-octadecadienoate + AH2 + O2 = (13R)-hydroxy-(9Z,11E)-octadecadienoate + A + H2O [RHEA:75455]
  (9Z,12Z)-octadecadienoate + AH2 + O2 = (9S)-hydroxy-(10E,12Z)-octadecadienoate + A + H2O [RHEA:75459]
  (9Z,12Z)-octadecadienoate + AH2 + O2 = (9R)-hydroxy-(10E,12Z)-octadecadienoate + A + H2O [RHEA:75447]
  prostaglandin G2 + AH2 = prostaglandin H2 + A + H2O [RHEA:42600]
  (5Z,8Z,11Z,14Z)-eicosatetraenoate + 2 O2 = prostaglandin G2 [RHEA:42596]
Member: prostaglandin-endoperoxide synthase (EC 1.14.99.1). Genes: PTGS1 (A0A667IM75)
  (9Z,12Z)-octadecadienoate + AH2 + O2 = (9R)-hydroxy-(10E,12Z)-octadecadienoate + A + H2O [RHEA:75447]
  (9Z,12Z)-octadecadienoate + AH2 + O2 = (13S)-hydroxy-(9Z,11E)-octadecadienoate + A + H2O [RHEA:75451]
  (9Z,12Z)-octadecadienoate + AH2 + O2 = (13R)-hydroxy-(9Z,11E)-octadecadienoate + A + H2O [RHEA:75455]
  (9Z,12Z)-octadecadienoate + AH2 + O2 = (9S)-hydroxy-(10E,12Z)-octadecadienoate + A + H2O [RHEA:75459]
  (5Z,8Z,11Z,14Z)-eicosatetraenoate + AH2 + 2 O2 = prostaglandin H2 + A + H2O [RHEA:23728]
  prostaglandin G2 + AH2 = prostaglandin H2 + A + H2O [RHEA:42600]
  (5Z,8Z,11Z,14Z)-eicosatetraenoate + 2 O2 = prostaglandin G2 [RHEA:42596]
Member: prostaglandin-endoperoxide synthase (EC 1.14.99.1). Genes: PTGS1 (A0A667IM98)
  (9Z,12Z)-octadecadienoate + AH2 + O2 = (13S)-hydroxy-(9Z,11E)-octadecadienoate + A + H2O [RHEA:75451]
  (9Z,12Z)-octadecadienoate + AH2 + O2 = (13R)-hydroxy-(9Z,11E)-octadecadienoate + A + H2O [RHEA:75455]
  (5Z,8Z,11Z,14Z)-eicosatetraenoate + AH2 + 2 O2 = prostaglandin H2 + A + H2O [RHEA:23728]
  (9Z,12Z)-octadecadienoate + AH2 + O2 = (9S)-hydroxy-(10E,12Z)-octadecadienoate + A + H2O [RHEA:75459]
  (9Z,12Z)-octadecadienoate + AH2 + O2 = (9R)-hydroxy-(10E,12Z)-octadecadienoate + A + H2O [RHEA:75447]
  (5Z,8Z,11Z,14Z)-eicosatetraenoate + 2 O2 = prostaglandin G2 [RHEA:42596]
  prostaglandin G2 + AH2 = prostaglandin H2 + A + H2O [RHEA:42600]
Member: prostaglandin-endoperoxide synthase (EC 1.14.99.1). Genes: PTGS2 (A0A667J2Z8)
  (9Z,12Z)-octadecadienoate + AH2 + O2 = (13S)-hydroxy-(9Z,11E)-octadecadienoate + A + H2O [RHEA:75451]
  (9Z,12Z)-octadecadienoate + AH2 + O2 = (13R)-hydroxy-(9Z,11E)-octadecadienoate + A + H2O [RHEA:75455]
  (9Z,12Z)-octadecadienoate + AH2 + O2 = (9R)-hydroxy-(10E,12Z)-octadecadienoate + A + H2O [RHEA:75447]
  (5Z,8Z,11Z,14Z)-eicosatetraenoate + AH2 + 2 O2 = prostaglandin H2 + A + H2O [RHEA:23728]
  (9Z,12Z)-octadecadienoate + AH2 + O2 = (9S)-hydroxy-(10E,12Z)-octadecadienoate + A + H2O [RHEA:75459]
  prostaglandin G2 + AH2 = prostaglandin H2 + A + H2O [RHEA:42600]
  (5Z,8Z,11Z,14Z)-eicosatetraenoate + 2 O2 = prostaglandin G2 [RHEA:42596]
  (5Z,8Z,11Z,14Z,17Z)-eicosapentaenoate + AH2 + O2 = (18R)-hydroxy-(5Z,8Z,11Z,14Z,16E)-eicosapentaenoate + A + H2O [RHEA:48836]
  (7Z,10Z,13Z,16Z,19Z)-docosapentaenoate + AH2 + O2 = 13R-hydroxy-(7Z,10Z,14E,16Z,19Z)-docosapentaenoate + A + H2O [RHEA:48852]
  (9Z,12Z)-octadecadienoate + AH2 + O2 = 13-hydroxy-(9Z,11E)-octadecadienoate + A + H2O [RHEA:50860]
  (5Z,8Z,11Z,14Z)-eicosatetraenoate + O2 = 11R-hydroperoxy-(5Z,8Z,12E,14Z)-eicosatetraenoate [RHEA:42280]
  (5Z,8Z,11Z,14Z,17Z)-eicosapentaenoate + AH2 + O2 = (18S)-hydroxy-(5Z,8Z,11Z,14Z,16E)-eicosapentaenoate + A + H2O [RHEA:50200]
  (4Z,7Z,10Z,13Z,16Z,19Z)-docosahexaenoate + AH2 + O2 = 13-hydroxy-(4Z,7Z,10Z,14E,16Z,19Z)-docosahexaenoate + A + H2O [RHEA:48820]
  (5Z,8Z,11Z,14Z)-eicosatetraenoate + O2 = (15R)-hydroperoxy-(5Z,8Z,11Z,13E)-eicosatetraenoate [RHEA:42284]
  (5Z,8Z,11Z,14Z,17Z)-eicosapentaenoate + 2 O2 = prostaglandin G3 [RHEA:50444]
  (15S)-hydroperoxy-(5Z,8Z,11Z,13E)-eicosatetraenoate + AH2 = (15S)-hydroxy-(5Z,8Z,11Z,13E)-eicosatetraenoate + A + H2O [RHEA:48856]
  (5S)-hydroxy-(6E,8Z,11Z,14Z)-eicosatetraenoate + AH2 + O2 = (5S,15S)-dihydroxy-(6E,8Z,11Z,13E)-eicosatetraenoate + A + H2O [RHEA:48808]
  (5Z,8Z,11Z,14Z,17Z)-eicosapentaenoate + AH2 + O2 = (11R)-hydroxy-(5Z,8Z,12E,14Z,17Z)-eicosapentaenoate + A + H2O [RHEA:50848]
  2-(5Z,8Z,11Z,14Z)-eicosatetraenoyl-sn-glycero-3-phosphoethanolamine + 2 O2 = 2-(prostaglandin G2)-sn-glycero-3-phosphoethanolamine [RHEA:54204]
  (8Z,11Z,14Z)-eicosatrienoate + 2 O2 = prostaglandin G1 [RHEA:50424]
  (5Z,8Z,11Z,14Z)-eicosatetraenoate + AH2 + O2 = (15R)-hydroxy-(5Z,8Z,11Z,13E)-eicosatetraenoate + A + H2O [RHEA:50856]
  2-(prostaglandin G2)-sn-glycero-3-phosphoethanolamine + AH2 = 2-(prostaglandin H2)-sn-glycero-3-phosphoethanolamine + A + H2O [RHEA:54208]
  2-(prostaglandin G2)-sn-glycero-3-phosphocholine + AH2 = 2-(prostaglandin H2)-sn-glycero-3-phosphocholine + A + H2O [RHEA:54216]
  2-glyceryl-prostaglandin G2 + AH2 = 2-glyceryl-prostaglandin H2 + A + H2O [RHEA:45292]
  (5Z,8Z,11Z,14Z,17Z)-eicosapentaenoate + AH2 + O2 = (15R)-hydroxy-(5Z,8Z,11Z,13E,17Z)-eicosapentaenoate + A + H2O [RHEA:48840]
  prostaglandin G1 + AH2 = prostaglandin H1 + A + H2O [RHEA:50432]
  2-(5Z,8Z,11Z,14Z)-eicosatetraenoyl-sn-glycero-3-phosphocholine + AH2 + O2 = 2-[(11R)-hydroxy-(5Z,8Z,12E,14Z)-eicosatetraenoyl]-sn-glycero-3-phosphocholine + A + H2O [RHEA:53676]
  (5S)-hydroxy-(6E,8Z,11Z,14Z)-eicosatetraenoate + AH2 + O2 = (5S,11R)-dihydroxy-(6E,8Z,12E,14Z)-eicosatetraenoate + A + H2O [RHEA:48804]
  (5Z,8Z,11Z,14Z,17Z)-eicosapentaenoate + AH2 + O2 = (15S)-hydroxy-(5Z,8Z,11Z,13E,17Z)-eicosapentaenoate + A + H2O [RHEA:50196]
  (4Z,7Z,10Z,13Z,16Z,19Z)-docosahexaenoate + AH2 + O2 = 17R-hydroxy-(4Z,7Z,10Z,13Z,15E,19Z)-docosahexaenoate + A + H2O [RHEA:48816]
  (5S)-hydroxy-(6E,8Z,11Z,14Z)-eicosatetraenoate + AH2 + O2 = (5S,15R)-dihydroxy-(6E,8Z,11Z,13E)-eicosatetraenoate + A + H2O [RHEA:48812]
  (5Z,8Z,11Z,14Z)-eicosatetraenoate + AH2 + O2 = (11R)-hydroxy-(5Z,8Z,12E,14Z)-eicosatetraenoate + A + H2O [RHEA:50852]
  prostaglandin G3 + AH2 = prostaglandin H3 + A + H2O [RHEA:50448]
  2-(5Z,8Z,11Z,14Z)-eicosatetraenoyl-sn-glycero-3-phosphocholine + AH2 + O2 = 2-[(15S)-hydroxy-(5Z,8Z,11Z,13E)-eicosatetraenoyl]-sn-glycero-3-phosphocholine + A + H2O [RHEA:53684]
  (9Z,12Z)-octadecadienoate + AH2 + O2 = 9-hydroxy-(10E,12Z)-octadecadienoate + A + H2O [RHEA:50864]
  2-(5Z,8Z,11Z,14Z)-eicosatetraenoyl-sn-glycero-3-phosphocholine + 2 O2 = 2-(prostaglandin G2)-sn-glycero-3-phosphocholine [RHEA:54212]
  2-(5Z,8Z,11Z,14Z-eicosatetraenoyl)-glycerol + 2 O2 = 2-glyceryl-prostaglandin G2 [RHEA:45288]
  2-(5Z,8Z,11Z,14Z)-eicosatetraenoyl-sn-glycero-3-phosphocholine + AH2 + O2 = 2-[(15R)-hydroxy-(5Z,8Z,11Z,13E)-eicosatetraenoyl]-sn-glycero-3-phosphocholine + A + H2O [RHEA:53680]
Member: prostaglandin-endoperoxide synthase (EC 1.14.99.1). Genes: PTGS1 (A0A667IM61)
  (9Z,12Z)-octadecadienoate + AH2 + O2 = (9S)-hydroxy-(10E,12Z)-octadecadienoate + A + H2O [RHEA:75459]
  (9Z,12Z)-octadecadienoate + AH2 + O2 = (9R)-hydroxy-(10E,12Z)-octadecadienoate + A + H2O [RHEA:75447]
  (9Z,12Z)-octadecadienoate + AH2 + O2 = (13S)-hydroxy-(9Z,11E)-octadecadienoate + A + H2O [RHEA:75451]
  (9Z,12Z)-octadecadienoate + AH2 + O2 = (13R)-hydroxy-(9Z,11E)-octadecadienoate + A + H2O [RHEA:75455]
  (5Z,8Z,11Z,14Z)-eicosatetraenoate + AH2 + 2 O2 = prostaglandin H2 + A + H2O [RHEA:23728]
  prostaglandin G2 + AH2 = prostaglandin H2 + A + H2O [RHEA:42600]
  (5Z,8Z,11Z,14Z)-eicosatetraenoate + 2 O2 = prostaglandin G2 [RHEA:42596]
